# Base excision repair - Propioniciclava soli
KEGG pathway psoi03410
Organism: Propioniciclava soli (Prokaryotes > Bacteria > Actinomycetota > Propioniciclava)
Genes are placed on KEGG's reference pathway by orthology. The organism may not use every step.
Only part of this genome's gene assignments is listed here.
Class: Genetic Information Processing > Replication and repair

Genes:
PCC79_15050: exodeoxyribonuclease III [K01142; EC 3.1.11.2]
ligA (PCC79_09325): DNA ligase (NAD+) [K01972; EC 6.5.1.2]
polA (PCC79_12190): DNA polymerase I [K02335; EC 2.7.7.7]
mutM (PCC79_05830): bifunctional DNA-formamidopyrimidine glycosylase/DNA-(apurinic or apyrimidinic site) lyase [K10563; EC 3.2.2.23, 4.2.99.18]
nth (PCC79_02070): endonuclease III [K10773; EC 3.2.2.-, 4.2.99.18]
